Non-phosphorylated Entner-Doudoroff pathway in Parvimonas micra KCOM 1535 ChDC B708

Genome GCF_000800295.1 (Tissierellia); 1 of 11 orthologous groups present.

- Gdh, Glucose 1-dehydrogenase (COG1063; EC 1.1.1.47): NW74_RS04230 (WP_029949091.1, 339 aa)
  (1) D-glucose + NADP(+) = D-glucono-1,5-lactone + NADPH + H(+). (2) D-glucose + NAD(+) = D-glucono-1,5-lactone + NADH + H(+)
Not found in this genome: Gld (COG2303), Gnl (COG3386), GntK (COG3265), GntF (COG1070), Gad (COG4948), CutA (COG1529), CutB (COG1319), CutC (COG2080), GckA (COG2379), GarK (COG1929)
